Organism: Secale cereale
Source: MapMan bin assignment (PLAZA 5.0)

Genes assigned to this bin (1):
- GWHGASIY018213

MapMan bin: Protein biosynthesis > ribosome biogenesis > large ribosomal subunit (LSU) > LSU processome > pre-60S ribosomal subunit nuclear assembly > PES-BOP1-WDR12 (PeBoW) complex > component PES
Identifier: 17.1.2.2.1.10.1
Parent bin: Protein biosynthesis > ribosome biogenesis > large ribosomal subunit (LSU) > LSU processome > pre-60S ribosomal subunit nuclear assembly > PES-BOP1-WDR12 (PeBoW) complex
